UDP-alpha-D-xylose biosynthesis in Neorhodopirellula pilleata

Class: Nucleotide-sugar biosynthesis. Proteins placed by automatic annotation (unreviewed entries).

Other members. Genes: Pla100_55600 (A0A5C5ZR64)
